Vesicle trafficking > post-Golgi trafficking > vesicle tethering > GARP/EARP complexes > component VPS51/UNH
Tripterygium wilfordii, MapMan bin assignment (PLAZA 5.0)

Identifier: 22.3.4.8.1
Parent bin: Vesicle trafficking > post-Golgi trafficking > vesicle tethering > GARP/EARP complexes

Genes assigned to this bin (1):
- TWI36G0074
